MapMan bin: Amino acid metabolism > biosynthesis > shikimate family > phenylalanine and tyrosine > arogenate dehydratase (ADT)
Species: Daucus carota
Database: MapMan bin assignment (PLAZA 5.0)
Identifier: 4.1.5.2.4
Parent bin: Amino acid metabolism > biosynthesis > shikimate family > phenylalanine and tyrosine

Genes assigned to this bin (4):
- DCAR_006465
- DCAR_004224
- DCAR_006147
- DCAR_012164
